Pyrimidine metabolism in Tetrasphaera japonica T1 X7
Subsystem of EMBL GEMs Tetrasphaera japonica T1 X7, a genome-scale metabolic model of Tetrasphaera japonica T1 X7. It holds 4 reactions and 2 genes.
The model file names no subsystems; reactions are grouped by the subsystem or pathway that their identifiers have in BiGG, VMH, KEGG or MetaCyc, so a group may be only a fragment of its pathway.

reaction | equation | compartment | EC | gene rule | PMID
DCTPD2: DCTP deaminase | CTP + H+ + H2O → Ammonium + UTP | cytosol | 3.5.4.13 | WP_048555892.1 | -
PYNP1: Pyrimidine-nucleoside phosphorylase (cytosine) | Cytosine + Alpha-D-Ribose 1-phosphate → Cytidine + Phosphate | cytosol | 2.4.2.2 | - | -
ITCY: ITP:cytidine 5'-phosphotransferase | Cytidine + ITP → CMP + H+ + IDP | cytosol | 2.7.1.48 | WP_048555978.1 | -
URIK3: Uridine kinase (ITP:Uridine) | ITP + Uridine → H+ + IDP + UMP | cytosol | 2.7.1.48 | WP_048555978.1 | -

Genes: WP_048555892.1, WP_048555978.1